Organism: Amanita thiersii Skay4041. Proteins placed by automatic annotation (unreviewed entries).

Sub-pathway: phosphatidylethanolamine from CDP-diacylglycerol
Step 2 of 2: phosphatidylserine decarboxylase (EC 4.1.1.65). Genes: PSD2 (AMATHDRAFT_159434, A0A2A9NCN9), PSD1 (AMATHDRAFT_69742, A0A2A9NFS2)
  a 1,2-diacyl-sn-glycero-3-phospho-L-serine + H(+) = a 1,2-diacyl-sn-glycero-3-phosphoethanolamine + CO2 [RHEA:20828]

Pathway: phosphatidylethanolamine biosynthesis (phospholipid metabolism) in Amanita thiersii Skay4041.
